A KEGG organism pathway
Organism: Yersinia aldovae (Prokaryotes > Bacteria > Enterobacteria > Yersinia)
Projected from a reference pathway through KEGG orthologs, so not all of it need apply to this organism.

[Reactions]
Palmitoyl-CoA => Hexadecanoic acid. Palmitoyl-CoA + H2O <=> CoA + Hexadecanoic acid (R01274, EC 3.1.2.2, 3.1.2.20, 3.1.2.-). Catalysed by acyl-CoA thioesterase I: AT01_1381; acyl-CoA thioesterase II: tesB (AT01_1440); acyl-CoA thioesterase: AT01_508.

[Compounds on the reference map, across all species]
Palmitoyl-CoA; Arachidonate; Hexadecanoic acid; Stearoyl-CoA; Oleoyl-CoA; (9Z)-Octadecenoic acid; Oleoyl-[acyl-carrier protein]; Octadecanoic acid; Linoleate; Eicosanoyl-CoA; Linoleoyl-CoA; Arachidonyl-CoA; gamma-Linolenoyl-CoA; Dihomo-gamma-linolenate; 8,11,14-Eicosatrienoyl-CoA; Octadecanoyl-[acyl-carrier protein]; Hexadecanoyl-[acp]; Icosanoic acid; (6Z,9Z,12Z)-Octadecatrienoic acid; (9Z,12Z,15Z)-Octadecatrienoic acid; (5Z,8Z,11Z,14Z,17Z)-Icosapentaenoic acid; (4Z,7Z,10Z,13Z,16Z,19Z)-Docosahexaenoic acid; Docosanoic acid; Erucic acid; Tetracosanoic acid; (15Z)-Tetracosenoic acid; Linoleoyl-[acyl-carrier protein]; alpha-Linolenoyl-ACP; (9Z,12Z,15Z)-Octadecatrienoyl-CoA; (6Z,9Z,12Z,15Z)-Octadecatetraenoyl-CoA; (8Z,11Z,14Z,17Z)-Icosatetraenoyl-CoA; (5Z,8Z,11Z,14Z,17Z)-Icosapentaenoyl-CoA; (7Z,10Z,13Z,16Z,19Z)-Docosapentaenoyl-CoA; (9Z,12Z,15Z,18Z,21Z)-Tetracosapentaenoyl-CoA; (6Z,9Z,12Z,15Z,18Z,21Z)-Tetracosahexaenoyl-CoA; (4Z,7Z,10Z,13Z,16Z,19Z)-Docosahexaenoyl-CoA; (7Z,10Z,13Z,16Z)-Docosatetraenoyl-CoA; (9Z,12Z,15Z,18Z)-Tetracosatetraenoyl-CoA; (6Z,9Z,12Z,15Z,18Z)-Tetracosapentaenoyl-CoA; (4Z,7Z,10Z,13Z,16Z)-Docosapentaenoyl-CoA; (11Z,14Z,17Z)-Icosatrienoyl-CoA; (11Z,14Z)-Icosadienoyl-CoA; (7Z,10Z,13Z,16Z,19Z)-Docosapentaenoic acid; Icosatrienoic acid; Icosadienoic acid; Icosenoic acid; Adrenic acid; Docosanoyl-CoA; Tetracosanoyl-CoA; Icosenoyl-CoA; Docosenoyl-CoA; Tetracosenoyl-CoA; (13Z,16Z)-Docosadienoic acid; (13Z,16Z)-Docosadienoyl-CoA; Ximenoyl-CoA; Palmitoleoyl-CoA; Cerotoyl-CoA; Montanoyl-CoA; (6Z,9Z)-Octadecadienoyl-CoA; (8Z,11Z)-Icosadienoyl-CoA; (5Z,8Z,11Z)-Icosatrienoyl-CoA; (7Z,10Z,13Z)-Docosatrienoyl-CoA; Sapienoyl-CoA; cis-Vaccenoyl-CoA; Paullinoyl-CoA; (11Z,14Z,17Z,20Z,23Z)-Hexacosapentaenoyl-CoA; (13Z,16Z,19Z,22Z,25Z)-Octacosapentaenoyl-CoA; (8Z,11Z,14Z,17Z,20Z,23Z)-Hexacosahexaenoyl-CoA; (10Z,13Z,16Z,19Z,22Z,25Z)-Octacosahexaenoyl-CoA; (11Z,14Z,17Z,20Z)-Hexacosatetraenoyl-CoA; (13Z,16Z,19Z,22Z)-Octacosatetraenoyl-CoA; (8Z,11Z,14Z,17Z,20Z)-Hexacosapentaenoyl-CoA; (10Z,13Z,16Z,19Z,22Z)-Octacosapentaenoyl-CoA; (6Z,9Z)-Hexadecadienoyl-CoA

This pathway is Biosynthesis of unsaturated fatty acids - Yersinia aldovae.
KEGG pathway yal01040
Class: Metabolism > Lipid metabolism
